7-cyano-7-deazaguanine biosynthesis in Fusobacterium hominis

Class: Purine metabolism. Proteins placed by automatic annotation (unreviewed entries).

Member: 6-carboxytetrahydropterin synthase (EC 4.1.2.50). Genes: queD (H9Q81_09645, A0A7G9GWH6)
  7,8-dihydroneopterin 3'-triphosphate + H2O = 6-carboxy-5,6,7,8-tetrahydropterin + triphosphate + acetaldehyde + 2 H(+) [RHEA:27966]
Member: 7-carboxy-7-deazaguanine synthase (EC 4.3.99.3). Genes: queE (H9Q81_09640, A0A7G9GWH5)
  6-carboxy-5,6,7,8-tetrahydropterin + H(+) = 7-carboxy-7-carbaguanine + NH4(+) [RHEA:27974]
Member: 7-cyano-7-deazaguanine synthase (EC 6.3.4.20). Genes: queC (H9Q81_09630, A0A7G9GWH4)
  7-carboxy-7-carbaguanine + NH4(+) + 2 ATP = 7-cyano-7-carbaguanine + 2 AMP + 2 diphosphate + 2 H(+) [RHEA:27982]
